Bacterial chemotaxis - Pseudomonas luteola
KEGG pathway plul02030
Organism: Pseudomonas luteola (Prokaryotes > Bacteria > other Gammaproteobacteria > Pseudomonas)
Derived from the reference map by orthology, which does not show that the pathway is active here.
Class: Cellular Processes > Cell motility

Chemotaxis is the process by which cells sense chemical gradients in their environment and then move towards more favorable conditions. In chemotaxis, events at the receptors control autophosphorylation of the CheA histidine kinase, and the phosphohistidine is the substrate for the response regulator CheY, which catalyzes the transfer of the phosphoryl group to a conserved aspartate. The resulting CheY-P can interact with the switch mechanism in the motor. This interaction causes a change in behavior, such as in direction or speed of rotation of flagella.

Interactions and regulation (reference wiring, genes placed by orthology)
* FOB45_17275 [cheA]/FOB45_05540 [cheA]/FOB45_15185 [cheA] activates cheY group (cheY, FOB45_05530 [cheY], FOB45_15180 [cheY], FOB45_15195 [cheY]), cheB group (cheB, FOB45_17270 [cheB], FOB45_02830 [cheB], FOB45_05580 [cheB], FOB45_06020 [cheB], FOB45_07080 [cheB], FOB45_27070 [cheB], FOB45_07910 [cheBR]) and FOB45_17625 [cheV]/FOB45_17845 [cheV]/FOB45_08020 [cheV] by phosphorylation.
* cheB group activates and inhibits FOB45_24440 [mcp] group (FOB45_24440 [mcp], FOB45_16625 [mcp], FOB45_19540 [mcp], FOB45_19590 [mcp], FOB45_19755 [mcp], FOB45_00605 [mcp], FOB45_03245 [mcp], FOB45_05525 [mcp], FOB45_05545 [mcp], FOB45_05550 [mcp], FOB45_05560 [mcp], FOB45_05660 [mcp], FOB45_05710 [mcp], FOB45_05875 [mcp], FOB45_05905 [mcp], FOB45_06100 [mcp], FOB45_06175 [mcp], FOB45_06225 [mcp], FOB45_23935 [mcp], FOB45_23955 [mcp], FOB45_06890 [mcp], FOB45_08025 [mcp], FOB45_08300 [mcp], FOB45_08475 [mcp], FOB45_25000 [mcp], FOB45_25010 [mcp], FOB45_09735 [mcp], FOB45_10105 [mcp], FOB45_26030 [mcp], FOB45_26765 [mcp], FOB45_12430 [mcp], FOB45_15155 [mcp], FOB45_15200 [mcp], FOB45_15825 [mcp], FOB45_16005 [mcp]) and FOB45_00500 [aer]/FOB45_13185 [aer] by demethylation.
* FOB45_00500 [aer]/FOB45_13185 [aer] activates the complex of FOB45_17245 [cheW] group (FOB45_17245 [cheW], FOB45_17250 [cheW], FOB45_05555 [cheW], FOB45_05565 [cheW], FOB45_23930 [cheW], FOB45_15160 [cheW]) + FOB45_17275 [cheA]/FOB45_05540 [cheA]/FOB45_15185 [cheA].
* FOB45_24440 [mcp] group activates the complex of FOB45_17245 [cheW] group + FOB45_17275 [cheA]/FOB45_05540 [cheA]/FOB45_15185 [cheA].
* cheY group acts indirectly on the complex of fliN + fliM + fliG.
* The complex of fliN + fliM + fliG acts indirectly on the complex of motA/FOB45_17265 [motA] + motD/motB.
* FOB45_05575 [cheD] activates FOB45_24440 [mcp] group and FOB45_00500 [aer]/FOB45_13185 [aer].
* FOB45_17620 [cheR] group (FOB45_17620 [cheR], FOB45_05570 [cheR], FOB45_27065 [cheR], FOB45_15175 [cheR], FOB45_07910 [cheBR]) activates and inhibits FOB45_24440 [mcp] group and FOB45_00500 [aer]/FOB45_13185 [aer] by methylation.
* FOB45_17280 [cheZ] inhibits cheY group by dephosphorylation.
* fliN inhibits cheY group by dephosphorylation.
* D-Ribose activates FOB45_08500 [rbsB].
* Dipeptide activates FOB45_20710 [dppA] group (FOB45_20710 [dppA], FOB45_20715 [dppA], FOB45_20720 [dppA], FOB45_20725 [dppA], FOB45_24690 [dppA], FOB45_13510 [dppA]).

Genes
* FOB45_24440: methyl-accepting chemotaxis protein [K03406]
* FOB45_16625: methyl-accepting chemotaxis protein [K03406]
* FOB45_19540: methyl-accepting chemotaxis protein [K03406]
* FOB45_19590: methyl-accepting chemotaxis protein [K03406]
* FOB45_19755: methyl-accepting chemotaxis protein [K03406]
* FOB45_00605: methyl-accepting chemotaxis protein [K03406]
* FOB45_03245: methyl-accepting chemotaxis protein [K03406]
* FOB45_05525: methyl-accepting chemotaxis protein [K03406]
* FOB45_05545: methyl-accepting chemotaxis protein [K03406]
* FOB45_05550: methyl-accepting chemotaxis protein [K03406]
* FOB45_05560: methyl-accepting chemotaxis protein [K03406]
* FOB45_05660: PAS domain-containing protein [K03406]
* FOB45_05710: methyl-accepting chemotaxis protein [K03406]
* FOB45_05875: methyl-accepting chemotaxis protein [K03406]
* FOB45_05905: PAS domain-containing protein [K03406]
* FOB45_06100: methyl-accepting chemotaxis protein [K03406]
* FOB45_06175: methyl-accepting chemotaxis protein [K03406]
* FOB45_06225: methyl-accepting chemotaxis protein [K03406]
* FOB45_23935: PAS domain S-box protein [K03406]
* FOB45_23955: methyl-accepting chemotaxis protein [K03406]
* FOB45_06890: HAMP domain-containing protein [K03406]
* FOB45_08025: methyl-accepting chemotaxis protein [K03406]
* FOB45_08300: methyl-accepting chemotaxis protein [K03406]
* FOB45_08475: HAMP domain-containing protein [K03406]
* FOB45_25000: methyl-accepting chemotaxis protein [K03406]
* FOB45_25010: methyl-accepting chemotaxis protein [K03406]
* FOB45_09735: methyl-accepting chemotaxis protein [K03406]
* FOB45_10105: methyl-accepting chemotaxis protein [K03406]
* FOB45_26030: methyl-accepting chemotaxis protein [K03406]
* FOB45_26765: methyl-accepting chemotaxis protein [K03406]
* FOB45_12430: HAMP domain-containing protein [K03406]
* FOB45_15155: methyl-accepting chemotaxis protein [K03406]
* FOB45_15200: hypothetical protein [K03406]
* FOB45_15825: methyl-accepting chemotaxis protein [K03406]
* FOB45_16005: methyl-accepting chemotaxis protein [K03406]
* FOB45_00500: methyl-accepting chemotaxis protein [K03776]
* FOB45_13185: methyl-accepting chemotaxis protein [K03776]
* FOB45_08500: sugar ABC transporter substrate-binding protein [K10439]
* FOB45_20710: ABC transporter substrate-binding protein [K12368]
* FOB45_20715: ABC transporter substrate-binding protein [K12368]
* FOB45_20720: ABC transporter substrate-binding protein [K12368]
* FOB45_20725: ABC transporter substrate-binding protein [K12368]
* FOB45_24690: ABC transporter substrate-binding protein [K12368]
* FOB45_13510: ABC transporter substrate-binding protein [K12368]
* FOB45_17275: chemotaxis protein CheA [K03407; EC 2.7.13.3]
* FOB45_05540: chemotaxis protein CheA [K03407; EC 2.7.13.3]
* FOB45_15185: chemotaxis protein CheA [K03407; EC 2.7.13.3]
* FOB45_17245: chemotaxis protein CheW [K03408]
* FOB45_17250: chemotaxis protein CheW [K03408]
* FOB45_05555: purine-binding chemotaxis protein CheW [K03408]
* FOB45_05565: chemotaxis protein CheW [K03408]
* FOB45_23930: chemotaxis protein CheW [K03408]
* FOB45_15160: purine-binding chemotaxis protein CheW [K03408]
* cheY (FOB45_17285): chemotaxis protein CheY [K03413]
* FOB45_05530: response regulator [K03413]
* FOB45_15180: response regulator [K03413]
* FOB45_15195: response regulator [K03413]
* FOB45_17280: protein phosphatase CheZ [K03414]
* FOB45_17270: chemotaxis response regulator protein-glutamate methylesterase [K03412; EC 3.1.1.61, 3.5.1.44]
* FOB45_02830: hypothetical protein [K03412; EC 3.1.1.61, 3.5.1.44]
* FOB45_05580: chemotaxis response regulator protein-glutamate methylesterase [K03412; EC 3.1.1.61, 3.5.1.44]
* FOB45_06020: chemotaxis protein CheB [K03412; EC 3.1.1.61, 3.5.1.44]
* FOB45_07080: hypothetical protein [K03412; EC 3.1.1.61, 3.5.1.44]
* FOB45_27070: chemotaxis protein CheB [K03412; EC 3.1.1.61, 3.5.1.44]
* cheB (FOB45_15165): chemotaxis-specific protein-glutamate methyltransferase CheB [K03412; EC 3.1.1.61, 3.5.1.44]
* FOB45_07910: PAS domain S-box protein [K13924; EC 2.1.1.80, 3.1.1.61]
* FOB45_17625: chemotaxis protein CheV [K03415]
* FOB45_17845: chemotaxis protein CheV [K03415]
* FOB45_08020: chemotaxis protein CheV [K03415]
* FOB45_05575: chemotaxis protein CheD [K03411; EC 3.5.1.44]
* FOB45_17620: protein-glutamate O-methyltransferase CheR [K00575; EC 2.1.1.80]
* FOB45_05570: SAM-dependent methyltransferase [K00575; EC 2.1.1.80]
* FOB45_27065: protein-glutamate O-methyltransferase CheR [K00575; EC 2.1.1.80]
* FOB45_15175: protein-glutamate O-methyltransferase CheR [K00575; EC 2.1.1.80]
* fliG (FOB45_17380): flagellar motor switch protein FliG [K02410]
* fliM (FOB45_17345): flagellar motor switch protein FliM [K02416]
* fliN (FOB45_17340): flagellar motor switch protein FliN [K02417]
* FOB45_17265: flagellar motor protein [K02556]
* motA (FOB45_22435): flagellar motor stator protein MotA [K02556]
* motD (FOB45_17260): flagellar motor protein MotD [K02557]
* motB (FOB45_22430): flagellar motor protein MotB [K02557]

Compounds on the reference map, across all species
L-Aspartate; Dipeptide; D-Ribose; D-Galactose; Maltose; Serine

Related pathways
* Flagellar assembly
